Organism: Allotamlana fucoidanivorans. Proteins placed by automatic annotation (unreviewed entries).

Sub-pathway: CoA from (R)-pantothenate
Step 1 of 5: pantothenate kinase (EC 2.7.1.33). Genes: coaX (FGF67_16255, A0A5C4SCG8)
  (R)-pantothenate + ATP = (R)-4'-phosphopantothenate + ADP + H(+) [RHEA:16373]
Step 3 of 5: phosphopantothenoylcysteine decarboxylase (EC 4.1.1.36); phosphopantothenate--cysteine ligase (CTP) (EC 6.3.2.5). Genes: coaBC (FGF67_12105, A0A5C4SH91)
  N-[(R)-4-phosphopantothenoyl]-L-cysteine + H(+) = (R)-4'-phosphopantetheine + CO2 [RHEA:16793]
  (R)-4'-phosphopantothenate + L-cysteine + CTP = N-[(R)-4-phosphopantothenoyl]-L-cysteine + CMP + diphosphate + H(+) [RHEA:19397]
Step 4 of 5: pantetheine-phosphate adenylyltransferase (EC 2.7.7.3). Genes: coaD (FGF67_04925, A0A5C4SNP2)
  (R)-4'-phosphopantetheine + ATP + H(+) = 3'-dephospho-CoA + diphosphate [RHEA:19801]
Step 5 of 5: dephospho-CoA kinase (EC 2.7.1.24). Genes: coaE (FGF67_12075, A0A5C4SHR5)
  3'-dephospho-CoA + ATP = ADP + CoA + H(+) [RHEA:18245]

Pathway: coenzyme A biosynthesis (cofactor biosynthesis) in Allotamlana fucoidanivorans.
